Organism: Hanstruepera neustonica. Proteins placed by automatic annotation (unreviewed entries).

Sub-pathway: 2-amino-4-hydroxy-6-hydroxymethyl-7,8-dihydropteridine diphosphate from 7,8-dihydroneopterin triphosphate
Step 3 of 4: dihydroneopterin aldolase (EC 4.1.2.25). Genes: folB (C1T31_01350, A0A2K1E3H1)
  7,8-dihydroneopterin = 6-hydroxymethyl-7,8-dihydropterin + glycolaldehyde [RHEA:10540]

Sub-pathway: 7,8-dihydrofolate from 2-amino-4-hydroxy-6-hydroxymethyl-7,8-dihydropteridine diphosphate and 4-aminobenzoate
Step 1 of 2: dihydropteroate synthase (EC 2.5.1.15). Genes: folP (C1T31_07775, A0A2K1DZD9)
  (7,8-dihydropterin-6-yl)methyl diphosphate + 4-aminobenzoate = 7,8-dihydropteroate + diphosphate [RHEA:19949]

Not placed at a step:
Other members. Genes: folK (C1T31_06460, A0A2K1E0Z1), C1T31_06365 (A0A2K1E107)

Pathway: tetrahydrofolate biosynthesis (cofactor biosynthesis) in Hanstruepera neustonica.
